# Cysteine and methionine metabolism - Flaviramulus sp. BrNp1-15
KEGG pathway sabu00270
Organism: Flaviramulus sp. BrNp1-15 (Prokaryotes > Bacteria > Bacteroidota > Flaviramulus)
Projected from a reference pathway through KEGG orthologs, so not all of it need apply to this organism.
Class: Metabolism > Amino acid metabolism

## Methionine degradation (module M00035, complete in this genome)
(1) L-Methionine => S-Adenosyl-L-methionine. Orthophosphate + Diphosphate + S-Adenosyl-L-methionine <=> ATP + L-Methionine + H2O (R00177, EC 2.5.1.6). Catalysed by S-adenosylmethionine synthetase: metK (MBM09_15685).
(2) S-Adenosyl-L-methionine => S-Adenosyl-L-homocysteine. S-Adenosyl-L-methionine + DNA cytosine <=> S-Adenosyl-L-homocysteine + 5-Methylcytosine in DNA (R04858, EC 2.1.1.37). Catalysed by DNA (cytosine-5)-methyltransferase 1: dcm (MBM09_09775).
(3) S-Adenosyl-L-homocysteine => L-Homocysteine. S-Adenosyl-L-homocysteine + H2O <=> Adenosine + L-Homocysteine (R00192, EC 3.13.2.1). Catalysed by adenosylhomocysteinase: ahcY (MBM09_03210).
(4) L-Serine + L-Homocysteine => L-Cystathionine. L-Serine + L-Homocysteine <=> L-Cystathionine + H2O (R01290, EC 4.2.1.22). Catalysed by cystathionine beta-synthase: MBM09_10335, MBM09_13840.

## Methionine biosynthesis, aspartate => homoserine => methionine (module M00017, partly present)
(1) L-Aspartate => 4-Phospho-L-aspartate. ATP + L-Aspartate <=> ADP + 4-Phospho-L-aspartate (R00480, EC 2.7.2.4). Catalysed by aspartate kinase: MBM09_00845, MBM09_03050; bifunctional aspartokinase / homoserine dehydrogenase 1: thrA (MBM09_09465), thrA (MBM09_15440).
(2) 4-Phospho-L-aspartate => L-Aspartate 4-semialdehyde. L-Aspartate 4-semialdehyde + Orthophosphate + NADP+ <=> 4-Phospho-L-aspartate + NADPH + H+ (R02291, EC 1.2.1.11). Catalysed by aspartate-semialdehyde dehydrogenase: MBM09_01440.
(3) L-Aspartate 4-semialdehyde <=> L-Homoserine. L-Homoserine + NAD+ <=> L-Aspartate 4-semialdehyde + NADH + H+ (R01773, EC 1.1.1.3). Catalysed by bifunctional aspartokinase / homoserine dehydrogenase 1: thrA. Alternatively: L-Homoserine + NADP+ <=> L-Aspartate 4-semialdehyde + NADPH + H+ (R01775, EC 1.1.1.3). Catalysed by bifunctional aspartokinase / homoserine dehydrogenase 1: thrA.
(4) L-Homoserine <=> O-Succinyl-L-homoserine. Reaction R01777. No gene is listed for this step.
(5) O-Succinyl-L-homoserine => L-Cystathionine. Reaction R03260. No gene is listed for this step.
(6) From the product of step 3: L-Homoserine => O-Phospho-L-homoserine. ATP + L-Homoserine <=> ADP + O-Phospho-L-homoserine (R01771, EC 2.7.1.39). Catalysed by homoserine kinase: MBM09_09460.
(7) O-Phospho-L-homoserine => L-Cystathionine. Reaction R13363. No gene is listed for this step.
(8) L-Cystathionine => L-Homocysteine. L-Cystathionine + H2O <=> L-Homocysteine + Ammonia + Pyruvate (R01286, EC 4.4.1.13). Catalysed by cysteine-S-conjugate beta-lyase: MBM09_02635.
(9) L-Homocysteine => L-Methionine. 5-Methyltetrahydrofolate + L-Homocysteine <=> Tetrahydrofolate + L-Methionine (R00946, EC 2.1.1.13). Catalysed by 5-methyltetrahydrofolate--homocysteine methyltransferase: metH (MBM09_15365), MBM09_15370.

## Further reactions
* L-Serine <=> O-Acetyl-L-serine. L-Serine + Acetyl-CoA <=> O-Acetyl-L-serine + CoA (R00586, EC 2.3.1.30). Catalysed by serine O-acetyltransferase: MBM09_15380.
* L-Methionine => Methanethiol. L-Methionine + H2O <=> Methanethiol + Ammonia + 2-Oxobutanoate (R00654, EC 4.4.1.11). Catalysed by methionine-gamma-lyase: MBM09_08495.
* Methanethiol => L-Methionine. O-Acetyl-L-homoserine + Methanethiol <=> L-Methionine + Acetate (R00651, EC 2.5.1.49). Catalysed by O-acetylhomoserine (thiol)-lyase: MBM09_15445.
* O-Acetyl-L-homoserine => L-Homocysteine. O-Acetyl-L-homoserine + Hydrogen sulfide <=> L-Homocysteine + Acetate (R01287, EC 2.5.1.49). Catalysed by O-acetylhomoserine (thiol)-lyase: MBM09_15445.
* O-Acetyl-L-homoserine => L-Homocysteine. O-Acetyl-L-homoserine + Thiosulfate + Thioredoxin + H+ <=> L-Homocysteine + Sulfite + Thioredoxin disulfide + Acetate (R02026). Catalysed by O-acetylhomoserine (thiol)-lyase: MBM09_15445.
* 2-Oxobutanoate <=> (S)-2-Aminobutanoate. (S)-2-Aminobutanoate + 2-Oxoglutarate <=> 2-Oxobutanoate + L-Glutamate (R10991, EC 2.6.1.42). Catalysed by branched-chain amino acid aminotransferase: MBM09_11970, MBM09_12590.
* gamma-L-Glutamyl-L-2-aminobutyrate => Ophthalmate. ATP + gamma-L-Glutamyl-L-2-aminobutyrate + Glycine <=> ADP + Orthophosphate + Ophthalmate (R10994, EC 6.3.2.3). Catalysed by glutathione synthase: gshB (MBM09_10750).
* O-Succinyl-L-homoserine => L-Homocysteine. O-Succinyl-L-homoserine + Hydrogen sulfide <=> L-Homocysteine + Succinate (R01288, EC 2.5.1.-). Catalysed by O-succinylhomoserine sulfhydrylase: MBM09_15435.
* L-Cysteine <=> Pyruvate. L-Cysteine + H2O <=> Hydrogen sulfide + Pyruvate + Ammonia (R00782, EC 4.4.1.13). Catalysed by cysteine-S-conjugate beta-lyase: MBM09_02635.
* 3-Sulfino-L-alanine => 3-Sulfinylpyruvate. 3-Sulfino-L-alanine + 2-Oxoglutarate <=> 3-Sulfinylpyruvate + L-Glutamate (R02619, EC 2.6.1.1). Catalysed by aspartate aminotransferase: MBM09_05460, MBM09_05850.
* Mercaptopyruvate => Pyruvate. Mercaptopyruvate + Thioredoxin <=> Hydrogen sulfide + Pyruvate + Thioredoxin disulfide (R03105, EC 2.8.1.2). Catalysed by thiosulfate/3-mercaptopyruvate sulfurtransferase: MBM09_10745.
* L-Cysteine <=> Mercaptopyruvate. L-Cysteine + 2-Oxoglutarate <=> Mercaptopyruvate + Glutamate (R00896, EC 2.6.1.1). Catalysed by aspartate aminotransferase: MBM09_05460, MBM09_05850.
* L-Cysteate <=> 3-Sulfopyruvate. L-Cysteate + 2-Oxoglutarate <=> 3-Sulfopyruvate + L-Glutamate (R02433, EC 2.6.1.1). Catalysed by aspartate aminotransferase: MBM09_05460, MBM09_05850.
* L-Cystine => Thiocysteine. L-Cystine + H2O <=> Pyruvate + Ammonia + Thiocysteine (R02408, EC 4.4.1.13). Catalysed by cysteine-S-conjugate beta-lyase: MBM09_02635.
* O-Phospho-L-serine <=> 3-Phosphonooxypyruvate. O-Phospho-L-serine + 2-Oxoglutarate <=> 3-Phosphonooxypyruvate + L-Glutamate (R04173, EC 2.6.1.52). Catalysed by phosphoserine aminotransferase: serC (MBM09_11740).
* 3-Phosphonooxypyruvate <=> 3-Phospho-D-glycerate. 3-Phospho-D-glycerate + NAD+ <=> 3-Phosphonooxypyruvate + NADH + H+ (R01513, EC 1.1.1.95). Catalysed by D-3-phosphoglycerate dehydrogenase / 2-oxoglutarate reductase: MBM09_00905, MBM09_11745.
* 1-Aminocyclopropane-1-carboxylate => 2-Oxobutanoate. 1-Aminocyclopropane-1-carboxylate + H2O <=> 2-Oxobutanoate + Ammonia (R00997, EC 3.5.99.7). Catalysed by 1-aminocyclopropane-1-carboxylate deaminase: MBM09_14790.
* O-Acetyl-L-serine => S-Sulfo-L-cysteine. O-Acetyl-L-serine + Thiosulfate <=> S-Sulfo-L-cysteine + Acetate (R03132, EC 2.5.1.144). Catalysed by S-sulfo-L-cysteine synthase (O-acetyl-L-serine-dependent): cysM (MBM09_15375).
* L-Methionine S-oxide => L-Methionine. L-Methionine + Thioredoxin disulfide + H2O <=> L-Methionine S-oxide + Thioredoxin (R02025, EC 1.8.4.14). Catalysed by L-methionine (R)-S-oxide reductase: MBM09_15215.
* (2R)-3-Sulfolactate <=> 3-Sulfopyruvate. (2R)-3-Sulfolactate + NAD+ <=> 3-Sulfopyruvate + NADH + H+ (R07136, EC 1.1.1.37). Catalysed by malate dehydrogenase: mdh (MBM09_04740).

## Modules complete in this genome
* Methionine degradation (M00035)
